Organism: Vreelandella andesensis. Proteins placed by automatic annotation (unreviewed entries).

Sub-pathway: N(2)-acetyl-L-ornithine from L-glutamate
Step 1 of 4: amino-acid N-acetyltransferase (EC 2.3.1.1). Genes: argA (ELY33_02650, A0A3S0XYH2)
  L-glutamate + acetyl-CoA = N-acetyl-L-glutamate + CoA + H(+) [RHEA:24292]
Step 1 of 4: amino-acid N-acetyltransferase (EC 2.3.1.1); glutamate N-acetyltransferase (EC 2.3.1.35). Genes: argJ (ELY33_05590, A0A433KS14)
  L-glutamate + acetyl-CoA = N-acetyl-L-glutamate + CoA + H(+) [RHEA:24292]
  N(2)-acetyl-L-ornithine + L-glutamate = N-acetyl-L-glutamate + L-ornithine [RHEA:15349]
Step 2 of 4: acetylglutamate kinase (EC 2.7.2.8). Genes: argB (ELY33_07720, A0A433KPI4)
  N-acetyl-L-glutamate + ATP = N-acetyl-L-glutamyl 5-phosphate + ADP [RHEA:14629]
Step 3 of 4: N-acetyl-gamma-glutamyl-phosphate reductase (EC 1.2.1.38). Genes: argC (ELY33_09860, A0A433KKP2)
  N-acetyl-L-glutamate 5-semialdehyde + phosphate + NADP(+) = N-acetyl-L-glutamyl 5-phosphate + NADPH + H(+) [RHEA:21588]
Step 4 of 4: acetylornithine transaminase (EC 2.6.1.11). Genes: argD (ELY33_13040, A0A3S0Y409)
  N(2)-acetyl-L-ornithine + 2-oxoglutarate = N-acetyl-L-glutamate 5-semialdehyde + L-glutamate [RHEA:18049]

Sub-pathway: carbamoyl phosphate from bicarbonate
Step 1 of 1: carbamoyl-phosphate synthase (glutamine-hydrolyzing) (EC 6.3.5.5). Genes: carA (ELY33_08430, A0A433KN53)
  hydrogencarbonate + L-glutamine + 2 ATP + H2O = carbamoyl phosphate + L-glutamate + 2 ADP + phosphate + 2 H(+) [RHEA:18633]
  L-glutamine + H2O = L-glutamate + NH4(+) [RHEA:15889]
Step 1 of 1: carbamoyl-phosphate synthase (glutamine-hydrolyzing) (EC 6.3.5.5); carbamoyl-phosphate synthase (ammonia) (EC 6.3.4.16). Genes: carB (ELY33_08425, A0A3S0YVY6)
  hydrogencarbonate + L-glutamine + 2 ATP + H2O = carbamoyl phosphate + L-glutamate + 2 ADP + phosphate + 2 H(+) [RHEA:18633]
  hydrogencarbonate + NH4(+) + 2 ATP = carbamoyl phosphate + 2 ADP + phosphate + 2 H(+) [RHEA:18029]

Sub-pathway: L-arginine from L-ornithine and carbamoyl phosphate
Step 2 of 3: argininosuccinate synthase (EC 6.3.4.5). Genes: argG (ELY33_15780, A0A3S0W3R3)
  L-citrulline + L-aspartate + ATP = 2-(N(omega)-L-arginino)succinate + AMP + diphosphate + H(+) [RHEA:10932]
Step 3 of 3: argininosuccinate lyase (EC 4.3.2.1). Genes: argH (ELY33_10415, A0A3S0YV13)
  2-(N(omega)-L-arginino)succinate = fumarate + L-arginine [RHEA:24020]

Pathway: L-arginine biosynthesis (amino-acid biosynthesis) in Vreelandella andesensis.
